Organism: Cucumis sativus
Source: MapMan bin assignment (MapMan store resource 536)

Genes assigned to this bin (1):
- csav3_1g043340

MapMan bin: Protein translocation > endoplasmic reticulum > co-translational insertion system > SRP (signal recognition particle) complex > component SRP68
Identifier: 23.3.1.1.6
Parent bin: Protein translocation > endoplasmic reticulum > co-translational insertion system > SRP (signal recognition particle) complex
